FAD biosynthesis in Natronorubrum sulfidifaciens JCM 14089

Class: Cofactor biosynthesis. Proteins placed by automatic annotation (unreviewed entries).

Sub-pathway: FAD from FMN
Step 1 of 1: FAD synthase (EC 2.7.7.2). Genes: ribL (C495_15828, L9VY00)
  FMN + ATP + H(+) = FAD + diphosphate [RHEA:17237]
